Lanosterol biosynthesis in Tripterygium wilfordii

Class: Terpene metabolism. Proteins placed by automatic annotation (unreviewed entries).

Sub-pathway: lanosterol from farnesyl diphosphate
Step 1 of 3: squalene synthase (EC 2.5.1.21). Genes: A0A142IKD0, A0A6H0DB90, HS088_TW02G00080 (A0A7J7DXF3)
  2 (2E,6E)-farnesyl diphosphate + NADPH + H(+) = squalene + 2 diphosphate + NADP(+) [RHEA:32295]
  2 (2E,6E)-farnesyl diphosphate + NADH + H(+) = squalene + 2 diphosphate + NAD(+) [RHEA:32299]
Step 1 of 3: squalene synthase (EC 2.5.1.21). Genes: HS088_TW07G01007 (A0A7J7DGI8)
  2 (2E,6E)-farnesyl diphosphate + NADH + H(+) = squalene + 2 diphosphate + NAD(+) [RHEA:32299]
  2 (2E,6E)-farnesyl diphosphate + NADPH + H(+) = squalene + 2 diphosphate + NADP(+) [RHEA:32295]
Step 2 of 3: squalene monooxygenase (EC 1.14.14.17). Genes: SE2 (A0A3G2JNY7), SE1 (A0A3G2JSA8), SE3 (A0A481W8U6), SE4 (A0A481W8V1), SE5 (A0A481W8Z9), SE7 (A0A7G3GPU1), HS088_TW18G00569 (A0A7J7CCM8), HS088_TW18G00568 (A0A7J7CCQ5), HS088_TW17G00792 (A0A7J7CGR7), HS088_TW17G00794 (A0A7J7CGS0), HS088_TW17G00791 (A0A7J7CGT6), HS088_TW12G01045 (A0A7J7D0H3), HS088_TW11G00152 (A0A7J7D1E1), HS088_TW03G00017 (A0A7J7DTI8)
  squalene + reduced [NADPH--hemoprotein reductase] + O2 = (S)-2,3-epoxysqualene + oxidized [NADPH--hemoprotein reductase] + H2O + H(+) [RHEA:25282]
